A KEGG organism pathway
Organism: Selenomonas timonae (Prokaryotes > Bacteria > other Bacillota > Selenomonas)
The steps and any description are KEGG's general ones. This genome's genes are matched to them by orthology.
Only part of this genome's gene assignments is listed here.

## Reaction sequence 1
(1) Sedoheptulose 7-phosphate <=> D-glycero-beta-D-manno-Heptose 7-phosphate (R05645, EC 5.3.1.28). Catalysed by D-sedoheptulose 7-phosphate isomerase: H1B31_02990.
(2) D-glycero-beta-D-manno-Heptose 7-phosphate => D-glycero-beta-D-manno-Heptose 1,7-bisphosphate. ATP + D-glycero-beta-D-manno-Heptose 7-phosphate <=> ADP + D-glycero-beta-D-manno-Heptose 1,7-bisphosphate (R05646, EC 2.7.1.167). Catalysed by D-glycero-beta-D-manno-heptose-7-phosphate kinase: rfaE1 (H1B31_01635), H1B31_01655.
(3) D-glycero-beta-D-manno-Heptose 1,7-bisphosphate => D-glycero-beta-D-manno-Heptose 1-phosphate. D-glycero-beta-D-manno-Heptose 1,7-bisphosphate + H2O <=> D-glycero-beta-D-manno-Heptose 1-phosphate + Orthophosphate (R05647, EC 3.1.3.82). Catalysed by D-glycero-D-manno-heptose 1,7-bisphosphate phosphatase: gmhB (H1B31_01625).
(4) D-glycero-beta-D-manno-Heptose 1-phosphate => ADP-D-glycero-beta-D-manno-heptose. ATP + D-glycero-beta-D-manno-Heptose 1-phosphate <=> Diphosphate + ADP-D-glycero-beta-D-manno-heptose (R05644, EC 2.7.7.70). Catalysed by D-glycero-beta-D-manno-heptose 1-phosphate adenylyltransferase: rfaE2 (H1B31_01650).
(5) ADP-D-glycero-beta-D-manno-heptose <=> ADP-L-glycero-beta-D-manno-heptose (R05176, EC 5.1.3.20). Catalysed by ADP-L-glycero-D-manno-heptose 6-epimerase: rfaD (H1B31_01630).

## Reaction sequence 2
(1) D-Glucose 1-phosphate => dTDP-glucose. dTTP + D-Glucose 1-phosphate <=> Diphosphate + dTDP-glucose (R02328, EC 2.7.7.24). Catalysed by glucose-1-phosphate thymidylyltransferase: rfbA (H1B31_06655).
(2) dTDP-glucose => dTDP-4-oxo-6-deoxy-D-glucose. dTDP-glucose <=> dTDP-4-oxo-6-deoxy-D-glucose + H2O (R06513, EC 4.2.1.46). Catalysed by dTDP-glucose 4,6-dehydratase: rfbB (H1B31_09885).
(3) dTDP-4-oxo-6-deoxy-D-glucose <=> dTDP-4-dehydro-beta-L-rhamnose (R06514, EC 5.1.3.13). Catalysed by dTDP-4-dehydrorhamnose 3,5-epimerase: rfbC (H1B31_06660).
(4) dTDP-4-dehydro-beta-L-rhamnose => dTDP-L-rhamnose. dTDP-L-rhamnose + NADP+ <=> dTDP-4-dehydro-beta-L-rhamnose + NADPH + H+ (R02777, EC 1.1.1.133). Catalysed by dTDP-4-dehydrorhamnose reductase: rfbD (H1B31_03860).

## Reaction sequence 3 (genes listed for only part of it)
(1) D-Ribulose 5-phosphate <=> D-Arabinose 5-phosphate. Reaction R01530.
(2) D-Arabinose 5-phosphate => 3-Deoxy-D-manno-octulosonate 8-phosphate. 3-Deoxy-D-manno-octulosonate 8-phosphate + Orthophosphate <=> Phosphoenolpyruvate + D-Arabinose 5-phosphate + H2O (R03254, EC 2.5.1.55). Catalysed by 2-dehydro-3-deoxyphosphooctonate aldolase (KDO 8-P synthase): kdsA (H1B31_04805).
(3) 3-Deoxy-D-manno-octulosonate 8-phosphate => 3-Deoxy-D-manno-octulosonate. 3-Deoxy-D-manno-octulosonate 8-phosphate + H2O <=> 3-Deoxy-D-manno-octulosonate + Orthophosphate (R03350, EC 3.1.3.45). Catalysed by 3-deoxy-D-manno-octulosonate 8-phosphate phosphatase (KDO 8-P phosphatase): H1B31_04815.
(4) 3-Deoxy-D-manno-octulosonate => CMP-3-deoxy-D-manno-octulosonate. CTP + 3-Deoxy-D-manno-octulosonate <=> Diphosphate + CMP-3-deoxy-D-manno-octulosonate (R03351, EC 2.7.7.38). Catalysed by 3-deoxy-manno-octulosonate cytidylyltransferase (CMP-KDO synthetase): kdsB (H1B31_04800).

## Reaction sequence 4 (genes listed for only part of it)
(1) D-Glucose 1-phosphate <=> CDP-glucose. CTP + D-Glucose 1-phosphate <=> Diphosphate + CDP-glucose (R00956, EC 2.7.7.33). Catalysed by glucose-1-phosphate cytidylyltransferase: rfbF (H1B31_10620).
(2) CDP-glucose => CDP-4-dehydro-6-deoxy-D-glucose. CDP-glucose <=> CDP-4-dehydro-6-deoxy-D-glucose + H2O (R02426, EC 4.2.1.45). Catalysed by CDP-glucose 4,6-dehydratase: rfbG (H1B31_04005).
(3) CDP-4-dehydro-6-deoxy-D-glucose => CDP-4-dehydro-3,6-dideoxy-D-glucose. CDP-4-dehydro-3,6-dideoxy-D-glucose + NAD+ + H2O <=> CDP-4-dehydro-6-deoxy-D-glucose + NADH + H+ (R03391, EC 1.17.1.1). Catalysed by CDP-4-dehydro-6-deoxyglucose reductase, E1: rfbH (H1B31_04010). Alternatively: CDP-4-dehydro-3,6-dideoxy-D-glucose + NADP+ + H2O <=> CDP-4-dehydro-6-deoxy-D-glucose + NADPH + H+ (R03392, EC 1.17.1.1). Catalysed by CDP-4-dehydro-6-deoxyglucose reductase, E1: rfbH.
(4) CDP-4-dehydro-3,6-dideoxy-D-glucose => CDP-abequose. Reaction R08711.

## Reaction sequence 5 (genes listed for only part of it)
(1) Sedoheptulose 7-phosphate <=> D-glycero-alpha-D-manno-Heptose 7-phosphate (R09769, EC 5.3.1.28). Catalysed by D-sedoheptulose 7-phosphate isomerase: H1B31_02990.
(2) D-glycero-alpha-D-manno-Heptose 7-phosphate => D-glycero-alpha-D-manno-Heptose 1,7-bisphosphate. Reaction R09770.
(3) D-glycero-alpha-D-manno-Heptose 1,7-bisphosphate => D-glycero-alpha-D-manno-Heptose 1-phosphate. D-glycero-alpha-D-manno-Heptose 1,7-bisphosphate + H2O <=> D-glycero-alpha-D-manno-Heptose 1-phosphate + Orthophosphate (R09771, EC 3.1.3.83). Catalysed by D-glycero-D-manno-heptose 1,7-bisphosphate phosphatase: gmhB.
(4) D-glycero-alpha-D-manno-Heptose 1-phosphate => GDP-D-glycero-alpha-D-manno-heptose. Reaction R09772.

## Further reactions
- GDP-mannose => GDP-4-dehydro-6-deoxy-D-mannose. GDP-mannose <=> GDP-4-dehydro-6-deoxy-D-mannose + H2O (R00888, EC 4.2.1.47). Catalysed by GDPmannose 4,6-dehydratase: gmd (H1B31_00610).
- UDP-N-acetyl-alpha-D-glucosamine <=> UDP-N-acetyl-D-mannosamine (R00420, EC 5.1.3.14). Catalysed by UDP-N-acetylglucosamine 2-epimerase (non-hydrolysing): wecB (H1B31_04560).
- D-Glucose 1-phosphate <=> UDP-glucose. UTP + D-Glucose 1-phosphate <=> Diphosphate + UDP-glucose (R00289, EC 2.7.7.9). Catalysed by UTP--glucose-1-phosphate uridylyltransferase: galU (H1B31_09420).
- N-Acetyl-alpha-D-glucosamine 1-phosphate => UDP-N-acetyl-alpha-D-glucosamine. UTP + N-Acetyl-alpha-D-glucosamine 1-phosphate <=> Diphosphate + UDP-N-acetyl-alpha-D-glucosamine (R00416, EC 2.7.7.23). Catalysed by bifunctional UDP-N-acetylglucosamine pyrophosphorylase / glucosamine-1-phosphate N-acetyltransferase: glmU (H1B31_06840).

Name of this pathway: O-Antigen nucleotide sugar biosynthesis - Selenomonas timonae
KEGG pathway stim00541
Class: Metabolism > Glycan biosynthesis and metabolism

## Modules complete in this genome
- CMP-KDO biosynthesis, ribulose-5P => CMP-KDO (M00063)
- ADP-LDmanHep biosynthesis, sedoheptulose-7P => ADP-LDmanHep (M00064)
- dTDP-L-Rha biosynthesis, Glc-1P => dTDP-L-Rha (M00793)
